Organism: Marchantia polymorpha
Source: MapMan bin assignment (MapMan store resource 538)

Genes assigned to this bin (1):
- mapoly0077s0055

MapMan bin: Chromatin organisation > nucleosome remodeling > INO80 chromatin remodeling complex > ATPase component Ino80
Identifier: 12.4.3.1
Parent bin: Chromatin organisation > nucleosome remodeling > INO80 chromatin remodeling complex
